Organism: Lotus japonicus
Source: MapMan bin assignment (PLAZA 5.0)

Genes assigned to this bin (9):
Lj1g0008555, Lj1g0023054, Lj2g0014491, Lj3g0004103, Lj3g0019531, Lj3g0025542, Lj5g0004306, Lj6g0002396, LjContig00081g0002219

MapMan bin: Solute transport > carrier-mediated transport > MOP superfamily > MATE family > metal-citrate complex transporter (FRD)
Identifier: 24.2.4.1.3
Parent bin: Solute transport > carrier-mediated transport > MOP superfamily > MATE family
